Glycerolipid metabolism in Monopterus albus

Class: Lipid metabolism. Proteins placed by automatic annotation (unreviewed entries).

Member: diacylglycerol kinase (ATP) (EC 2.7.1.107). Genes: ENSMALG00000002290.1 (A0A3Q3IFL6), ENSMALG00000010942.1 (A0A3Q3JFW9), ENSMALG00000012870.1 (A0A3Q3QRM0)
  a 1,2-diacyl-sn-glycerol + ATP = a 1,2-diacyl-sn-glycero-3-phosphate + ADP + H(+) [RHEA:10272]
  1,2-di-(9Z-octadecenoyl)-sn-glycerol + ATP = 1,2-di-(9Z-octadecenoyl)-sn-glycero-3-phosphate + ADP + H(+) [RHEA:40327]
Member: diacylglycerol kinase (ATP) (EC 2.7.1.107); ceramide kinase (EC 2.7.1.138); acylglycerol kinase (EC 2.7.1.94). Genes: ENSMALG00000021602.1 (A0A3Q3KNL0)
  a 1,2-diacyl-sn-glycerol + ATP = a 1,2-diacyl-sn-glycero-3-phosphate + ADP + H(+) [RHEA:10272]
  1,2-di-(9Z-octadecenoyl)-sn-glycerol + ATP = 1,2-di-(9Z-octadecenoyl)-sn-glycero-3-phosphate + ADP + H(+) [RHEA:40327]
  an N-acylsphing-4-enine + ATP = an N-acylsphing-4-enine 1-phosphate + ADP + H(+) [RHEA:17929]
  1-hexadecanoyl-sn-glycerol + ATP = 1-hexadecanoyl-sn-glycero-3-phosphate + ADP + H(+) [RHEA:43308]
  N-(hexanoyl)sphing-4-enine + ATP = N-hexanoylsphing-4-enine 1-phosphate + ADP + H(+) [RHEA:43312]
  2-(5Z,8Z,11Z,14Z-eicosatetraenoyl)-glycerol + ATP = 2-(5Z,8Z,11Z,14Z-eicosatetraenoyl)-sn-glycero-3-phosphate + ADP + H(+) [RHEA:43316]
  a 2-acylglycerol + ATP = a 2-acyl-sn-glycerol 3-phosphate + ADP + H(+) [RHEA:39847]
  1-(9Z-octadecenoyl)-sn-glycerol + ATP = 1-(9Z-octadecenoyl)-sn-glycero-3-phosphate + ADP + H(+) [RHEA:41079]
  a 1-acyl-sn-glycerol + ATP = a 1-acyl-sn-glycero-3-phosphate + ADP + H(+) [RHEA:33747]
  1-(5Z,8Z,11Z,14Z-eicosatetraenoyl)-sn-glycerol + ATP = 1-(5Z,8Z,11Z,14Z-eicosatetraenoyl)-sn-glycero-3-phosphate + ADP + H(+) [RHEA:43328]
  a monoacylglycerol + ATP = a monoacyl-sn-glycero-3-phosphate + ADP + H(+) [RHEA:19293]
Member: diacylglycerol kinase (ATP) (EC 2.7.1.107). Genes: ENSMALG00000013686.1 (A0A3Q3JIZ9), ENSMALG00000013658.1 (A0A3Q3QT93)
  a 1,2-diacyl-sn-glycerol + ATP = a 1,2-diacyl-sn-glycero-3-phosphate + ADP + H(+) [RHEA:10272]
  1,2-di-(9Z-octadecenoyl)-sn-glycerol + ATP = 1,2-di-(9Z-octadecenoyl)-sn-glycero-3-phosphate + ADP + H(+) [RHEA:40327]
  1-octadecanoyl-2-(5Z,8Z,11Z,14Z-eicosatetraenoyl)-sn-glycerol + ATP = 1-octadecanoyl-2-(5Z,8Z,11Z,14Z-eicosatetraenoyl)-sn-glycero-3-phosphate + ADP + H(+) [RHEA:40323]
Member: diacylglycerol kinase (ATP) (EC 2.7.1.107). Genes: ENSMALG00000016946.1 (A0A3Q3JUB0)
  a 1,2-diacyl-sn-glycerol + ATP = a 1,2-diacyl-sn-glycero-3-phosphate + ADP + H(+) [RHEA:10272]
  1,2-di-(9Z-octadecenoyl)-sn-glycerol + ATP = 1,2-di-(9Z-octadecenoyl)-sn-glycero-3-phosphate + ADP + H(+) [RHEA:40327]
  1-octadecanoyl-2-(5Z,8Z,11Z,14Z-eicosatetraenoyl)-sn-glycerol + ATP = 1-octadecanoyl-2-(5Z,8Z,11Z,14Z-eicosatetraenoyl)-sn-glycero-3-phosphate + ADP + H(+) [RHEA:40323]
  1,2-didecanoyl-sn-glycerol + ATP = 1,2-didecanoyl-sn-glycero-3-phosphate + ADP + H(+) [RHEA:43428]
Member: diacylglycerol kinase (ATP) (EC 2.7.1.107); alkylglycerol kinase (EC 2.7.1.93). Genes: ENSMALG00000013109.1 (A0A3Q3JHT2)
  a 1,2-diacyl-sn-glycerol + ATP = a 1,2-diacyl-sn-glycero-3-phosphate + ADP + H(+) [RHEA:10272]
  1,2-di-(9Z-octadecenoyl)-sn-glycerol + ATP = 1,2-di-(9Z-octadecenoyl)-sn-glycero-3-phosphate + ADP + H(+) [RHEA:40327]
  1-octadecanoyl-2-(5Z,8Z,11Z,14Z-eicosatetraenoyl)-sn-glycerol + ATP = 1-octadecanoyl-2-(5Z,8Z,11Z,14Z-eicosatetraenoyl)-sn-glycero-3-phosphate + ADP + H(+) [RHEA:40323]
  1,2-didecanoyl-sn-glycerol + ATP = 1,2-didecanoyl-sn-glycero-3-phosphate + ADP + H(+) [RHEA:43428]
  1-O-hexadecyl-2-acetyl-sn-glycerol + ATP = 1-O-hexadecyl-2-acetyl-sn-glycero-3-phosphate + ADP + H(+) [RHEA:41676]
  1-O-hexadecyl-sn-glycerol + ATP = 1-O-hexadecyl-sn-glycero-3-phosphate + ADP + H(+) [RHEA:41672]
  a 1-O-alkyl-sn-glycerol + ATP = a 1-O-alkyl-sn-glycero-3-phosphate + ADP + H(+) [RHEA:16937]
  1-O-alkyl-2-acyl-sn-glycerol + ATP = 1-O-alkyl-2-acyl-sn-glycero-3-phosphate + ADP + H(+) [RHEA:44072]
  1-O-hexadecyl-2-(9Z-octadecenoyl)-sn-glycerol + ATP = 1-O-hexadecyl-2-(9Z-octadecenoyl)-sn-glycero-3-phosphate + ADP + H(+) [RHEA:40407]
  1-O-hexadecyl-2-(5Z,8Z,11Z,14Z-eicosatetraenoyl)-sn-glycerol + ATP = 1-O-hexadecyl-2-(5Z,8Z,11Z,14Z-eicosatetraenoyl)-sn-glycero-3-phosphate + ADP + H(+) [RHEA:40403]
  1-hexadecanoyl-2-(9Z-octadecenoyl)-sn-glycerol + ATP = 1-hexadecanoyl-2-(9Z-octadecenoyl)-sn-glycero-3-phosphate + ADP + H(+) [RHEA:43416]
  2-(9Z-octadecenoyl)-glycerol + ATP = 2-(9Z-octadecenoyl)-sn-glycero-3-phosphate + ADP + H(+) [RHEA:63328]
  1,2-dihexadecanoyl-sn-glycerol + ATP = 1,2-dihexadecanoyl-sn-glycero-3-phosphate + ADP + H(+) [RHEA:63324]
Member: diacylglycerol O-acyltransferase (EC 2.3.1.20); retinol O-fatty-acyltransferase (EC 2.3.1.76). Genes: ENSMALG00000007188.1 (A0A3Q3IX97)
  2-(9Z-octadecenoyl)-glycerol + (9Z)-octadecenoyl-CoA = 1,2-di-(9Z-octadecenoyl)-sn-glycerol + CoA [RHEA:37911]
  1-(9Z-octadecenoyl)-glycerol + (9Z)-octadecenoyl-CoA = 1,2-di-(9Z-octadecenoyl)-glycerol + CoA [RHEA:37915]
  1-O-(9Z-octadecyl)-3-(9Z-octadecenoyl)-glycerol + (9Z)-octadecenoyl-CoA = 1-O-(9Z-octadecenyl)-2,3-di-(9Z-octadecenoyl)glycerol + CoA [RHEA:55344]
  an acyl-CoA + a 1,2-diacyl-sn-glycerol = a triacyl-sn-glycerol + CoA [RHEA:10868]
  all-trans-retinol + hexadecanoyl-CoA = all-trans-retinyl hexadecanoate + CoA [RHEA:38175]
  hexadecane-1,2-diol + hexadecanoyl-CoA = 2-hydroxyhexadecyl hexadecanoate + CoA [RHEA:38171]
  all-trans-retinol + an acyl-CoA = an all-trans-retinyl ester + CoA [RHEA:11488]
  2-(9Z-octadecenoyl)-glycerol + hexadecanoyl-CoA = 1-hexadecanoyl-2-(9Z-octadecenoyl)-sn-glycerol + CoA [RHEA:38071]
  2,3-di-(9Z)-octadecenoyl-sn-glycerol + (9Z)-octadecenoyl-CoA = 1,2,3-tri-(9Z-octadecenoyl)-glycerol + CoA [RHEA:38439]
  1,2-di-(9Z-octadecenoyl)-sn-glycerol + hexadecanoyl-CoA = 1,2-di-(9Z)-octadecenoyl-3-hexadecanoyl-sn-glycerol + CoA [RHEA:38163]
  1,2-di-(9Z-octadecenoyl)-glycerol + (9Z)-octadecenoate + H(+) = 1,2,3-tri-(9Z-octadecenoyl)-glycerol + H2O [RHEA:38379]
  1,2-di-(9Z-octadecenoyl)-sn-glycerol + (9Z)-octadecenoyl-CoA = 1,2,3-tri-(9Z-octadecenoyl)-glycerol + CoA [RHEA:38219]
  1-octadecanoyl-2-(5Z,8Z,11Z,14Z-eicosatetraenoyl)-sn-glycerol + (9Z)-octadecenoyl-CoA = 1-octadecanoyl-2-(5Z,8Z,11Z,14Z)-eicosatetraenoyl-3-(9Z)-octadecenoyl-sn-glycerol + CoA [RHEA:38307]
  1,3-di-(9Z-octadecenoyl)-glycerol + (9Z)-octadecenoyl-CoA = 1,2,3-tri-(9Z-octadecenoyl)-glycerol + CoA [RHEA:38435]
  13-cis-retinol + hexadecanoyl-CoA = 13-cis-retinyl hexadecanoate + CoA [RHEA:55296]
  1-O-(9Z-octadecenyl)-glycerol + (9Z)-octadecenoyl-CoA = 1-O-(9Z-octadecyl)-3-(9Z-octadecenoyl)-glycerol + CoA [RHEA:55340]
  hexadecan-1-ol + hexadecanoyl-CoA = hexadecyl hexadecanoate + CoA [RHEA:38167]
  hexadecane-1,2-diol + 2 hexadecanoyl-CoA = 1,2-O,O-dihexadecanoyl-1,2-hexadecanediol + 2 CoA [RHEA:38211]
Member: diacylglycerol kinase (ATP) (EC 2.7.1.107). Genes: ENSMALG00000019550.1 (A0A3Q3K5M6)
  1,2-di-(9Z-octadecenoyl)-sn-glycerol + ATP = 1,2-di-(9Z-octadecenoyl)-sn-glycero-3-phosphate + ADP + H(+) [RHEA:40327]
  a 1,2-diacyl-sn-glycerol + ATP = a 1,2-diacyl-sn-glycero-3-phosphate + ADP + H(+) [RHEA:10272]
Member: diacylglycerol kinase (ATP) (EC 2.7.1.107); acylglycerol kinase (EC 2.7.1.94); ceramide kinase (EC 2.7.1.138). Genes: ENSMALG00000021602.1 (A0A3Q3KMT1)
  1,2-di-(9Z-octadecenoyl)-sn-glycerol + ATP = 1,2-di-(9Z-octadecenoyl)-sn-glycero-3-phosphate + ADP + H(+) [RHEA:40327]
  a 1,2-diacyl-sn-glycerol + ATP = a 1,2-diacyl-sn-glycero-3-phosphate + ADP + H(+) [RHEA:10272]
  a monoacylglycerol + ATP = a monoacyl-sn-glycero-3-phosphate + ADP + H(+) [RHEA:19293]
  a 1-acyl-sn-glycerol + ATP = a 1-acyl-sn-glycero-3-phosphate + ADP + H(+) [RHEA:33747]
  1-(5Z,8Z,11Z,14Z-eicosatetraenoyl)-sn-glycerol + ATP = 1-(5Z,8Z,11Z,14Z-eicosatetraenoyl)-sn-glycero-3-phosphate + ADP + H(+) [RHEA:43328]
  1-(9Z-octadecenoyl)-sn-glycerol + ATP = 1-(9Z-octadecenoyl)-sn-glycero-3-phosphate + ADP + H(+) [RHEA:41079]
  1-hexadecanoyl-sn-glycerol + ATP = 1-hexadecanoyl-sn-glycero-3-phosphate + ADP + H(+) [RHEA:43308]
  N-(hexanoyl)sphing-4-enine + ATP = N-hexanoylsphing-4-enine 1-phosphate + ADP + H(+) [RHEA:43312]
  2-(5Z,8Z,11Z,14Z-eicosatetraenoyl)-glycerol + ATP = 2-(5Z,8Z,11Z,14Z-eicosatetraenoyl)-sn-glycero-3-phosphate + ADP + H(+) [RHEA:43316]
  an N-acylsphing-4-enine + ATP = an N-acylsphing-4-enine 1-phosphate + ADP + H(+) [RHEA:17929]
  a 2-acylglycerol + ATP = a 2-acyl-sn-glycerol 3-phosphate + ADP + H(+) [RHEA:39847]
Member: diacylglycerol kinase (ATP) (EC 2.7.1.107). Genes: ENSMALG00000013686.1 (A0A3Q3JK47)
  1,2-di-(9Z-octadecenoyl)-sn-glycerol + ATP = 1,2-di-(9Z-octadecenoyl)-sn-glycero-3-phosphate + ADP + H(+) [RHEA:40327]
  a 1,2-diacyl-sn-glycerol + ATP = a 1,2-diacyl-sn-glycero-3-phosphate + ADP + H(+) [RHEA:10272]
  1-octadecanoyl-2-(5Z,8Z,11Z,14Z-eicosatetraenoyl)-sn-glycerol + ATP = 1-octadecanoyl-2-(5Z,8Z,11Z,14Z-eicosatetraenoyl)-sn-glycero-3-phosphate + ADP + H(+) [RHEA:40323]
Member: diacylglycerol kinase (ATP) (EC 2.7.1.107). Genes: ENSMALG00000016946.1 (A0A3Q3R151), ENSMALG00000018515.1 (A0A3Q3R4Y1)
  1,2-di-(9Z-octadecenoyl)-sn-glycerol + ATP = 1,2-di-(9Z-octadecenoyl)-sn-glycero-3-phosphate + ADP + H(+) [RHEA:40327]
  a 1,2-diacyl-sn-glycerol + ATP = a 1,2-diacyl-sn-glycero-3-phosphate + ADP + H(+) [RHEA:10272]
  1-octadecanoyl-2-(5Z,8Z,11Z,14Z-eicosatetraenoyl)-sn-glycerol + ATP = 1-octadecanoyl-2-(5Z,8Z,11Z,14Z-eicosatetraenoyl)-sn-glycero-3-phosphate + ADP + H(+) [RHEA:40323]
  1,2-didecanoyl-sn-glycerol + ATP = 1,2-didecanoyl-sn-glycero-3-phosphate + ADP + H(+) [RHEA:43428]
Member: diacylglycerol kinase (ATP) (EC 2.7.1.107); alkylglycerol kinase (EC 2.7.1.93). Genes: ENSMALG00000012099.1 (A0A3Q3JE09)
  1,2-di-(9Z-octadecenoyl)-sn-glycerol + ATP = 1,2-di-(9Z-octadecenoyl)-sn-glycero-3-phosphate + ADP + H(+) [RHEA:40327]
  a 1,2-diacyl-sn-glycerol + ATP = a 1,2-diacyl-sn-glycero-3-phosphate + ADP + H(+) [RHEA:10272]
  1-octadecanoyl-2-(5Z,8Z,11Z,14Z-eicosatetraenoyl)-sn-glycerol + ATP = 1-octadecanoyl-2-(5Z,8Z,11Z,14Z-eicosatetraenoyl)-sn-glycero-3-phosphate + ADP + H(+) [RHEA:40323]
  1,2-didecanoyl-sn-glycerol + ATP = 1,2-didecanoyl-sn-glycero-3-phosphate + ADP + H(+) [RHEA:43428]
  a 1-O-alkyl-sn-glycerol + ATP = a 1-O-alkyl-sn-glycero-3-phosphate + ADP + H(+) [RHEA:16937]
  1-O-hexadecyl-2-acetyl-sn-glycerol + ATP = 1-O-hexadecyl-2-acetyl-sn-glycero-3-phosphate + ADP + H(+) [RHEA:41676]
  1-O-hexadecyl-sn-glycerol + ATP = 1-O-hexadecyl-sn-glycero-3-phosphate + ADP + H(+) [RHEA:41672]
  1-O-alkyl-2-acyl-sn-glycerol + ATP = 1-O-alkyl-2-acyl-sn-glycero-3-phosphate + ADP + H(+) [RHEA:44072]
  1-O-hexadecyl-2-(9Z-octadecenoyl)-sn-glycerol + ATP = 1-O-hexadecyl-2-(9Z-octadecenoyl)-sn-glycero-3-phosphate + ADP + H(+) [RHEA:40407]
  1-O-hexadecyl-2-(5Z,8Z,11Z,14Z-eicosatetraenoyl)-sn-glycerol + ATP = 1-O-hexadecyl-2-(5Z,8Z,11Z,14Z-eicosatetraenoyl)-sn-glycero-3-phosphate + ADP + H(+) [RHEA:40403]
  1-hexadecanoyl-2-(9Z-octadecenoyl)-sn-glycerol + ATP = 1-hexadecanoyl-2-(9Z-octadecenoyl)-sn-glycero-3-phosphate + ADP + H(+) [RHEA:43416]
  1-eicosanoyl-2-(5Z,8Z,11Z,14Z)-eicosatetraenoyl-sn-glycerol + ATP = 1-eicosanoyl-2-(5Z,8Z,11Z,14Z)-eicosatetraenoyl-sn-glycero-3-phosphate + ADP + H(+) [RHEA:40331]
  1,2-di-(5Z,8Z,11Z,14Z)-eicosatetraenoyl-sn-glycerol + ATP = 1,2-di-(5Z,8Z,11Z,14Z)-eicosatetraenoyl-sn-glycero-3-phosphate + ADP + H(+) [RHEA:40351]
  1-hexadecanoyl-2-(5Z,8Z,11Z,14Z-eicosatetraenoyl)-sn-glycerol + ATP = 1-hexadecanoyl-2-(5Z,8Z,11Z,14Z-eicosatetraenoyl)-sn-glycero-3-phosphate + ADP + H(+) [RHEA:40335]
  1,2-ditetradecanoyl-sn-glycerol + ATP = 1,2-ditetradecanoyl-sn-glycero-3-phosphate + ADP + H(+) [RHEA:43444]
  1-(9Z-octadecenoyl)-2-hexadecanoyl-sn-glycerol + ATP = 1-(9Z)-octadecenoyl-2-hexadecanoyl-sn-glycero-3-phosphate + ADP + H(+) [RHEA:43420]
  1-octadecanoyl-2-(4Z,7Z,10Z,13Z,16Z,19Z-docosahexaenoyl)-sn-glycerol + ATP = 1-octadecanoyl-2-(4Z,7Z,10Z,13Z,16Z,19Z-docosahexaenoyl)-sn-glycero-3-phosphate + ADP + H(+) [RHEA:40359]
  1-octadecanoyl-2-(9Z-octadecenoyl)-sn-glycerol + ATP = 1-octadecanoyl-2-(9Z-octadecenoyl)-sn-glycero-3-phosphate + ADP + H(+) [RHEA:43424]
Member: diacylglycerol kinase (ATP) (EC 2.7.1.107); alkylglycerol kinase (EC 2.7.1.93). Genes: ENSMALG00000012099.1 (A0A3Q3JDS0)
  1,2-di-(9Z-octadecenoyl)-sn-glycerol + ATP = 1,2-di-(9Z-octadecenoyl)-sn-glycero-3-phosphate + ADP + H(+) [RHEA:40327]
  a 1,2-diacyl-sn-glycerol + ATP = a 1,2-diacyl-sn-glycero-3-phosphate + ADP + H(+) [RHEA:10272]
  1-octadecanoyl-2-(5Z,8Z,11Z,14Z-eicosatetraenoyl)-sn-glycerol + ATP = 1-octadecanoyl-2-(5Z,8Z,11Z,14Z-eicosatetraenoyl)-sn-glycero-3-phosphate + ADP + H(+) [RHEA:40323]
  1,2-didecanoyl-sn-glycerol + ATP = 1,2-didecanoyl-sn-glycero-3-phosphate + ADP + H(+) [RHEA:43428]
  a 1-O-alkyl-sn-glycerol + ATP = a 1-O-alkyl-sn-glycero-3-phosphate + ADP + H(+) [RHEA:16937]
  1-O-alkyl-2-acyl-sn-glycerol + ATP = 1-O-alkyl-2-acyl-sn-glycero-3-phosphate + ADP + H(+) [RHEA:44072]
  1-O-hexadecyl-sn-glycerol + ATP = 1-O-hexadecyl-sn-glycero-3-phosphate + ADP + H(+) [RHEA:41672]
  1-O-hexadecyl-2-acetyl-sn-glycerol + ATP = 1-O-hexadecyl-2-acetyl-sn-glycero-3-phosphate + ADP + H(+) [RHEA:41676]
  1-O-hexadecyl-2-(5Z,8Z,11Z,14Z-eicosatetraenoyl)-sn-glycerol + ATP = 1-O-hexadecyl-2-(5Z,8Z,11Z,14Z-eicosatetraenoyl)-sn-glycero-3-phosphate + ADP + H(+) [RHEA:40403]
  1-hexadecanoyl-2-(9Z-octadecenoyl)-sn-glycerol + ATP = 1-hexadecanoyl-2-(9Z-octadecenoyl)-sn-glycero-3-phosphate + ADP + H(+) [RHEA:43416]
  1-O-hexadecyl-2-(9Z-octadecenoyl)-sn-glycerol + ATP = 1-O-hexadecyl-2-(9Z-octadecenoyl)-sn-glycero-3-phosphate + ADP + H(+) [RHEA:40407]
  1-hexadecanoyl-2-(5Z,8Z,11Z,14Z-eicosatetraenoyl)-sn-glycerol + ATP = 1-hexadecanoyl-2-(5Z,8Z,11Z,14Z-eicosatetraenoyl)-sn-glycero-3-phosphate + ADP + H(+) [RHEA:40335]
  1-eicosanoyl-2-(5Z,8Z,11Z,14Z)-eicosatetraenoyl-sn-glycerol + ATP = 1-eicosanoyl-2-(5Z,8Z,11Z,14Z)-eicosatetraenoyl-sn-glycero-3-phosphate + ADP + H(+) [RHEA:40331]
  1,2-di-(5Z,8Z,11Z,14Z)-eicosatetraenoyl-sn-glycerol + ATP = 1,2-di-(5Z,8Z,11Z,14Z)-eicosatetraenoyl-sn-glycero-3-phosphate + ADP + H(+) [RHEA:40351]
  1,2-ditetradecanoyl-sn-glycerol + ATP = 1,2-ditetradecanoyl-sn-glycero-3-phosphate + ADP + H(+) [RHEA:43444]
  1-octadecanoyl-2-(4Z,7Z,10Z,13Z,16Z,19Z-docosahexaenoyl)-sn-glycerol + ATP = 1-octadecanoyl-2-(4Z,7Z,10Z,13Z,16Z,19Z-docosahexaenoyl)-sn-glycero-3-phosphate + ADP + H(+) [RHEA:40359]
  1-(9Z-octadecenoyl)-2-hexadecanoyl-sn-glycerol + ATP = 1-(9Z)-octadecenoyl-2-hexadecanoyl-sn-glycero-3-phosphate + ADP + H(+) [RHEA:43420]
  1-octadecanoyl-2-(9Z-octadecenoyl)-sn-glycerol + ATP = 1-octadecanoyl-2-(9Z-octadecenoyl)-sn-glycero-3-phosphate + ADP + H(+) [RHEA:43424]
Member: diacylglycerol kinase (ATP) (EC 2.7.1.107); alkylglycerol kinase (EC 2.7.1.93). Genes: ENSMALG00000013109.1 (A0A3Q3JQC9)
  1,2-di-(9Z-octadecenoyl)-sn-glycerol + ATP = 1,2-di-(9Z-octadecenoyl)-sn-glycero-3-phosphate + ADP + H(+) [RHEA:40327]
  a 1,2-diacyl-sn-glycerol + ATP = a 1,2-diacyl-sn-glycero-3-phosphate + ADP + H(+) [RHEA:10272]
  1-octadecanoyl-2-(5Z,8Z,11Z,14Z-eicosatetraenoyl)-sn-glycerol + ATP = 1-octadecanoyl-2-(5Z,8Z,11Z,14Z-eicosatetraenoyl)-sn-glycero-3-phosphate + ADP + H(+) [RHEA:40323]
  1,2-didecanoyl-sn-glycerol + ATP = 1,2-didecanoyl-sn-glycero-3-phosphate + ADP + H(+) [RHEA:43428]
  1-O-hexadecyl-sn-glycerol + ATP = 1-O-hexadecyl-sn-glycero-3-phosphate + ADP + H(+) [RHEA:41672]
  1-O-hexadecyl-2-acetyl-sn-glycerol + ATP = 1-O-hexadecyl-2-acetyl-sn-glycero-3-phosphate + ADP + H(+) [RHEA:41676]
  1-O-alkyl-2-acyl-sn-glycerol + ATP = 1-O-alkyl-2-acyl-sn-glycero-3-phosphate + ADP + H(+) [RHEA:44072]
  a 1-O-alkyl-sn-glycerol + ATP = a 1-O-alkyl-sn-glycero-3-phosphate + ADP + H(+) [RHEA:16937]
  1-O-hexadecyl-2-(9Z-octadecenoyl)-sn-glycerol + ATP = 1-O-hexadecyl-2-(9Z-octadecenoyl)-sn-glycero-3-phosphate + ADP + H(+) [RHEA:40407]
  1-O-hexadecyl-2-(5Z,8Z,11Z,14Z-eicosatetraenoyl)-sn-glycerol + ATP = 1-O-hexadecyl-2-(5Z,8Z,11Z,14Z-eicosatetraenoyl)-sn-glycero-3-phosphate + ADP + H(+) [RHEA:40403]
  1-hexadecanoyl-2-(9Z-octadecenoyl)-sn-glycerol + ATP = 1-hexadecanoyl-2-(9Z-octadecenoyl)-sn-glycero-3-phosphate + ADP + H(+) [RHEA:43416]
  2-(9Z-octadecenoyl)-glycerol + ATP = 2-(9Z-octadecenoyl)-sn-glycero-3-phosphate + ADP + H(+) [RHEA:63328]
  1,2-dihexadecanoyl-sn-glycerol + ATP = 1,2-dihexadecanoyl-sn-glycero-3-phosphate + ADP + H(+) [RHEA:63324]
Member: diacylglycerol kinase (ATP) (EC 2.7.1.107); alkylglycerol kinase (EC 2.7.1.93). Genes: ENSMALG00000012099.1 (A0A3Q3JDZ9)
  1,2-di-(9Z-octadecenoyl)-sn-glycerol + ATP = 1,2-di-(9Z-octadecenoyl)-sn-glycero-3-phosphate + ADP + H(+) [RHEA:40327]
  a 1,2-diacyl-sn-glycerol + ATP = a 1,2-diacyl-sn-glycero-3-phosphate + ADP + H(+) [RHEA:10272]
  1-octadecanoyl-2-(5Z,8Z,11Z,14Z-eicosatetraenoyl)-sn-glycerol + ATP = 1-octadecanoyl-2-(5Z,8Z,11Z,14Z-eicosatetraenoyl)-sn-glycero-3-phosphate + ADP + H(+) [RHEA:40323]
  1,2-didecanoyl-sn-glycerol + ATP = 1,2-didecanoyl-sn-glycero-3-phosphate + ADP + H(+) [RHEA:43428]
  1-O-alkyl-2-acyl-sn-glycerol + ATP = 1-O-alkyl-2-acyl-sn-glycero-3-phosphate + ADP + H(+) [RHEA:44072]
  a 1-O-alkyl-sn-glycerol + ATP = a 1-O-alkyl-sn-glycero-3-phosphate + ADP + H(+) [RHEA:16937]
  1-O-hexadecyl-sn-glycerol + ATP = 1-O-hexadecyl-sn-glycero-3-phosphate + ADP + H(+) [RHEA:41672]
  1-O-hexadecyl-2-acetyl-sn-glycerol + ATP = 1-O-hexadecyl-2-acetyl-sn-glycero-3-phosphate + ADP + H(+) [RHEA:41676]
  1-O-hexadecyl-2-(5Z,8Z,11Z,14Z-eicosatetraenoyl)-sn-glycerol + ATP = 1-O-hexadecyl-2-(5Z,8Z,11Z,14Z-eicosatetraenoyl)-sn-glycero-3-phosphate + ADP + H(+) [RHEA:40403]
  1-hexadecanoyl-2-(9Z-octadecenoyl)-sn-glycerol + ATP = 1-hexadecanoyl-2-(9Z-octadecenoyl)-sn-glycero-3-phosphate + ADP + H(+) [RHEA:43416]
  1-O-hexadecyl-2-(9Z-octadecenoyl)-sn-glycerol + ATP = 1-O-hexadecyl-2-(9Z-octadecenoyl)-sn-glycero-3-phosphate + ADP + H(+) [RHEA:40407]
  1-hexadecanoyl-2-(5Z,8Z,11Z,14Z-eicosatetraenoyl)-sn-glycerol + ATP = 1-hexadecanoyl-2-(5Z,8Z,11Z,14Z-eicosatetraenoyl)-sn-glycero-3-phosphate + ADP + H(+) [RHEA:40335]
  1,2-di-(5Z,8Z,11Z,14Z)-eicosatetraenoyl-sn-glycerol + ATP = 1,2-di-(5Z,8Z,11Z,14Z)-eicosatetraenoyl-sn-glycero-3-phosphate + ADP + H(+) [RHEA:40351]
  1-eicosanoyl-2-(5Z,8Z,11Z,14Z)-eicosatetraenoyl-sn-glycerol + ATP = 1-eicosanoyl-2-(5Z,8Z,11Z,14Z)-eicosatetraenoyl-sn-glycero-3-phosphate + ADP + H(+) [RHEA:40331]
  1-octadecanoyl-2-(9Z-octadecenoyl)-sn-glycerol + ATP = 1-octadecanoyl-2-(9Z-octadecenoyl)-sn-glycero-3-phosphate + ADP + H(+) [RHEA:43424]
  1-(9Z-octadecenoyl)-2-hexadecanoyl-sn-glycerol + ATP = 1-(9Z)-octadecenoyl-2-hexadecanoyl-sn-glycero-3-phosphate + ADP + H(+) [RHEA:43420]
  1-octadecanoyl-2-(4Z,7Z,10Z,13Z,16Z,19Z-docosahexaenoyl)-sn-glycerol + ATP = 1-octadecanoyl-2-(4Z,7Z,10Z,13Z,16Z,19Z-docosahexaenoyl)-sn-glycero-3-phosphate + ADP + H(+) [RHEA:40359]
  1,2-ditetradecanoyl-sn-glycerol + ATP = 1,2-ditetradecanoyl-sn-glycero-3-phosphate + ADP + H(+) [RHEA:43444]
Member: diacylglycerol kinase (ATP) (EC 2.7.1.107). Genes: ENSMALG00000021739.1 (A0A3Q3KN91)
  1,2-di-(9Z-octadecenoyl)-sn-glycerol + ATP = 1,2-di-(9Z-octadecenoyl)-sn-glycero-3-phosphate + ADP + H(+) [RHEA:40327]
  a 1,2-diacyl-sn-glycerol + ATP = a 1,2-diacyl-sn-glycero-3-phosphate + ADP + H(+) [RHEA:10272]
  1-octadecanoyl-2-(9Z,12Z)-octadecadienoyl-sn-glycerol + ATP = 1-octadecanoyl-2-(9Z,12Z-octadecadienoyl)-sn-glycero-3-phosphate + ADP + H(+) [RHEA:40339]
  1-eicosanoyl-2-(5Z,8Z,11Z,14Z)-eicosatetraenoyl-sn-glycerol + ATP = 1-eicosanoyl-2-(5Z,8Z,11Z,14Z)-eicosatetraenoyl-sn-glycero-3-phosphate + ADP + H(+) [RHEA:40331]
  1,2-di-(5Z,8Z,11Z,14Z)-eicosatetraenoyl-sn-glycerol + ATP = 1,2-di-(5Z,8Z,11Z,14Z)-eicosatetraenoyl-sn-glycero-3-phosphate + ADP + H(+) [RHEA:40351]
  1-hexadecanoyl-2-(5Z,8Z,11Z,14Z-eicosatetraenoyl)-sn-glycerol + ATP = 1-hexadecanoyl-2-(5Z,8Z,11Z,14Z-eicosatetraenoyl)-sn-glycero-3-phosphate + ADP + H(+) [RHEA:40335]
  1,2-di-(9Z,12Z-octadecadienoyl)-sn-glycerol + ATP = 1,2-di-(9Z,12Z-octadecadienoyl)-sn-glycero-3-phosphate + ADP + H(+) [RHEA:40355]
Member: diacylglycerol kinase (ATP) (EC 2.7.1.107). Genes: ENSMALG00000021739.1 (A0A3Q3RC93)
  1,2-di-(9Z-octadecenoyl)-sn-glycerol + ATP = 1,2-di-(9Z-octadecenoyl)-sn-glycero-3-phosphate + ADP + H(+) [RHEA:40327]
  a 1,2-diacyl-sn-glycerol + ATP = a 1,2-diacyl-sn-glycero-3-phosphate + ADP + H(+) [RHEA:10272]
  1-octadecanoyl-2-(9Z,12Z)-octadecadienoyl-sn-glycerol + ATP = 1-octadecanoyl-2-(9Z,12Z-octadecadienoyl)-sn-glycero-3-phosphate + ADP + H(+) [RHEA:40339]
  1-hexadecanoyl-2-(5Z,8Z,11Z,14Z-eicosatetraenoyl)-sn-glycerol + ATP = 1-hexadecanoyl-2-(5Z,8Z,11Z,14Z-eicosatetraenoyl)-sn-glycero-3-phosphate + ADP + H(+) [RHEA:40335]
  1-eicosanoyl-2-(5Z,8Z,11Z,14Z)-eicosatetraenoyl-sn-glycerol + ATP = 1-eicosanoyl-2-(5Z,8Z,11Z,14Z)-eicosatetraenoyl-sn-glycero-3-phosphate + ADP + H(+) [RHEA:40331]
  1,2-di-(5Z,8Z,11Z,14Z)-eicosatetraenoyl-sn-glycerol + ATP = 1,2-di-(5Z,8Z,11Z,14Z)-eicosatetraenoyl-sn-glycero-3-phosphate + ADP + H(+) [RHEA:40351]
  1,2-di-(9Z,12Z-octadecadienoyl)-sn-glycerol + ATP = 1,2-di-(9Z,12Z-octadecadienoyl)-sn-glycero-3-phosphate + ADP + H(+) [RHEA:40355]
Member: diacylglycerol O-acyltransferase (EC 2.3.1.20); retinol O-fatty-acyltransferase (EC 2.3.1.76). Genes: ENSMALG00000007188.1 (A0A3Q3QDJ4)
  1-O-(9Z-octadecyl)-3-(9Z-octadecenoyl)-glycerol + (9Z)-octadecenoyl-CoA = 1-O-(9Z-octadecenyl)-2,3-di-(9Z-octadecenoyl)glycerol + CoA [RHEA:55344]
  an acyl-CoA + a 1,2-diacyl-sn-glycerol = a triacyl-sn-glycerol + CoA [RHEA:10868]
  all-trans-retinol + hexadecanoyl-CoA = all-trans-retinyl hexadecanoate + CoA [RHEA:38175]
  2-(9Z-octadecenoyl)-glycerol + (9Z)-octadecenoyl-CoA = 1,2-di-(9Z-octadecenoyl)-sn-glycerol + CoA [RHEA:37911]
  1-(9Z-octadecenoyl)-glycerol + (9Z)-octadecenoyl-CoA = 1,2-di-(9Z-octadecenoyl)-glycerol + CoA [RHEA:37915]
  1,3-di-(9Z-octadecenoyl)-glycerol + (9Z)-octadecenoyl-CoA = 1,2,3-tri-(9Z-octadecenoyl)-glycerol + CoA [RHEA:38435]
  1,2-di-(9Z-octadecenoyl)-glycerol + (9Z)-octadecenoate + H(+) = 1,2,3-tri-(9Z-octadecenoyl)-glycerol + H2O [RHEA:38379]
  1,2-di-(9Z-octadecenoyl)-sn-glycerol + (9Z)-octadecenoyl-CoA = 1,2,3-tri-(9Z-octadecenoyl)-glycerol + CoA [RHEA:38219]
  hexadecan-1-ol + hexadecanoyl-CoA = hexadecyl hexadecanoate + CoA [RHEA:38167]
  13-cis-retinol + hexadecanoyl-CoA = 13-cis-retinyl hexadecanoate + CoA [RHEA:55296]
  hexadecane-1,2-diol + hexadecanoyl-CoA = 2-hydroxyhexadecyl hexadecanoate + CoA [RHEA:38171]
  hexadecane-1,2-diol + 2 hexadecanoyl-CoA = 1,2-O,O-dihexadecanoyl-1,2-hexadecanediol + 2 CoA [RHEA:38211]
  all-trans-retinol + an acyl-CoA = an all-trans-retinyl ester + CoA [RHEA:11488]
  2-(9Z-octadecenoyl)-glycerol + hexadecanoyl-CoA = 1-hexadecanoyl-2-(9Z-octadecenoyl)-sn-glycerol + CoA [RHEA:38071]
  2,3-di-(9Z)-octadecenoyl-sn-glycerol + (9Z)-octadecenoyl-CoA = 1,2,3-tri-(9Z-octadecenoyl)-glycerol + CoA [RHEA:38439]
  1,2-di-(9Z-octadecenoyl)-sn-glycerol + hexadecanoyl-CoA = 1,2-di-(9Z)-octadecenoyl-3-hexadecanoyl-sn-glycerol + CoA [RHEA:38163]
  1-octadecanoyl-2-(5Z,8Z,11Z,14Z-eicosatetraenoyl)-sn-glycerol + (9Z)-octadecenoyl-CoA = 1-octadecanoyl-2-(5Z,8Z,11Z,14Z)-eicosatetraenoyl-3-(9Z)-octadecenoyl-sn-glycerol + CoA [RHEA:38307]
  1-O-(9Z-octadecenyl)-glycerol + (9Z)-octadecenoyl-CoA = 1-O-(9Z-octadecyl)-3-(9Z-octadecenoyl)-glycerol + CoA [RHEA:55340]
